Pyridoxal 5'-phosphate biosynthesis in Priestia filamentosa

Class: Cofactor biosynthesis. Proteins placed by automatic annotation (unreviewed entries).

Member: pyridoxal 5'-phosphate synthase (glutamine hydrolyzing) (EC 4.3.3.6). Genes: pdxS (BEH_00085, A0A1X7GWR8)
  aldehydo-D-ribose 5-phosphate + D-glyceraldehyde 3-phosphate + L-glutamine = pyridoxal 5'-phosphate + L-glutamate + phosphate + 3 H2O + H(+) [RHEA:31507]
Member: pyridoxal 5'-phosphate synthase (glutamine hydrolyzing) (EC 4.3.3.6); glutaminase (EC 3.5.1.2). Genes: pdxT (BEH_00090, A0A0H4KR04)
  aldehydo-D-ribose 5-phosphate + D-glyceraldehyde 3-phosphate + L-glutamine = pyridoxal 5'-phosphate + L-glutamate + phosphate + 3 H2O + H(+) [RHEA:31507]
  L-glutamine + H2O = L-glutamate + NH4(+) [RHEA:15889]
